FMN biosynthesis in Rhodotorula diobovata

Class: Cofactor biosynthesis. Proteins placed by automatic annotation (unreviewed entries).

Other members. Genes: DMC30DRAFT_98665 (A0A5C5FPA3)
